Path2Models BMID000000142187: Purine metabolism
Organism: Clavibacter michiganensis subsp. nebraskensis NCPPB 2581
80 reactions and 56 genes.
The model assigns no subsystems; reactions are grouped by the KEGG pathway of their KEGG reaction, so a group may be only a fragment of its pathway. Arrows are two-way because the pipeline did not curate directions.

- pyruvate + ATP <-> H(+) + ADP + phosphoenolpyruvate in the intracellular. ATP:pyruvate 2-O-phosphotransferase (EC 2.7.1.40), encoded by pyk or ndk.
- H(+) + pyruvate + GTP <-> H(+) + GDP(2-) + phosphoenolpyruvate in the intracellular. GTP:pyruvate 2-O-phosphotransferase (EC 2.7.1.40), encoded by pyk or ndk.
- thioredoxin + GDP(2-) <-> thioredoxin disulfide + H2O + dGDP in the intracellular. 2'-Deoxyguanosine 5'-diphosphate:oxidized-thioredoxin 2'-oxidoreductase (EC 1.17.4.1), encoded by CMN_RS11720 or CMN_RS11725.
- dGDP + ADP <-> ATP + dGMP(2-) in the intracellular. ATP:dGMP phosphotransferase (EC 2.7.4.12, 2.7.4.8), encoded by gmk.
- H2O + dGMP(2-) <-> 2'-deoxyguanosine + phosphate in the intracellular. 2'-Deoxyguanosine 5'-monophosphate phosphohydrolase (EC 3.1.3.2, 3.1.3.31, 3.1.3.5, 3.1.3.6, 3.6.1.11), encoded by CMN_RS05345.
- guanine + 2-deoxy-alpha-D-ribose 1-phosphate(2-) <-> 2'-deoxyguanosine + phosphate in the intracellular. Deoxyguanosine:orthophosphate ribosyltransferase (EC 2.4.2.1, 2.4.2.4), encoded by CMN_RS04645.
- H2O + dGTP(3-) <-> H(+) + triphosphate(4-) + 2'-deoxyguanosine in the intracellular. dGTP triphosphohydrolase (EC 3.1.5.1), encoded by CMN_RS07690.
- H(+) + dGMP(2-) + ADP <-> ATP + 2'-deoxyguanosine in the intracellular. ATP:deoxyguanosine 5'-phosphotransferase (EC 2.7.1.113, 2.7.1.74), encoded by CMN_RS05345.
- H2O + dGTP(3-) <-> H(+) + diphosphate(3-) + dGMP(2-) in the intracellular. 2'-Deoxyguanosine 5'-triphosphate diphosphohydrolase (EC 3.5.4.25, 3.6.1.-, 3.6.1.19, 3.6.1.23, 3.6.1.55, 3.6.1.56), encoded by rdgB or CMN_RS11070.
- H2O + L-glutamine zwitterion + 5-phosphoribosyl diphosphate <-> diphosphate(3-) + 5-phosphonato-D-ribosylaminium(1-) + L-glutamate in the intracellular. 5-phosphoribosylamine:diphosphate phospho-alpha-D-ribosyltransferase (glutamate-amidating) (EC 2.4.2.14), encoded by purF.
- H2O + 5'-xanthylate(2-) + ATP + L-glutamine zwitterion <-> 2 H(+) + diphosphate(3-) + GMP(3-) + AMP + L-glutamate in the intracellular. Xanthosine-5'-phosphate:L-glutamine amido-ligase (AMP-forming) (EC 6.3.4.1, 6.3.5.2), encoded by guaA.
- H2O + ATP + L-glutamine zwitterion + N(2)-formyl-N(1)-(5-phospho-D-ribosyl)glycinamide(2-) <-> H(+) + 2-(Formamido)-N1-(5-prime-phosphoribosyl)acetamidine + ADP + L-glutamate + phosphate in the intracellular. 5'-Phosphoribosylformylglycinamide:L-glutamine amido-ligase (ADP-forming) (EC 6.3.5.3), encoded by purL or purQ or CMN_00680.
- H(+) + ATP + 2-(Formamido)-N1-(5-prime-phosphoribosyl)acetamidine <-> H(+) + 5-amino-1-(5-phosphonato-D-ribosyl)imidazol-3-ium + ADP + phosphate in the intracellular. 2-(Formamido)-N1-(5-phosphoribosyl)acetamidine cyclo-ligase (ADP-forming) (EC 6.3.3.1), encoded by purM.
- 2 H(+) + 5-carboxylatoamino-1-(5-O-phosphonato-D-ribosyl)imidazole(3-) + ADP + phosphate <-> ATP + 5-amino-1-(5-phosphonato-D-ribosyl)imidazol-3-ium + bicarbonate in the intracellular. 5-amino-1-(5-phospho-D-ribosyl)imidazole:carbon-dioxide ligase (ADP-forming) (EC 6.3.4.18), encoded by CMN_RS04715.
- 2 H(+) + diphosphate(3-) + GMP(3-) + AMP <-> NH4(+) + 5'-xanthylate(2-) + ATP in the intracellular. Xanthosine-5'-phosphate:ammonia ligase (AMP-forming) (EC 6.3.4.1, 6.3.5.2), encoded by guaA.
- 2 H(+) + H2O + allantoate <-> CO(2) + NH4(+) + (S)-2-ureidoglycine in the intracellular. allantoate amidinohydrolase (decarboxylating) (EC 3.5.3.9), encoded by CMN_RS01295.
- H(+) + 5-hydroxy-2-oxo-4-ureido-2,5-dihydro-1H-imidazole-5-carboxylate <-> CO(2) + Allantoin in the intracellular. 2-oxo-4-hydroxy-4-carboxy-5-ureidoimidazoline decarboxylase (EC 4.1.1.-, 4.1.1.n1), encoded by uraD.
- H2O + Allantoin <-> H(+) + allantoate in the intracellular. Allantoin amidohydrolase (EC 3.5.2.5), encoded by allB.
- H(+) + H2O + 2'-deoxyadenosine <-> NH4(+) + 2'-deoxyinosine in the intracellular. Deoxyadenosine aminohydrolase (EC 3.5.4.17, 3.5.4.4), encoded by CMN_RS03000 or CMN_RS04615.
- hypoxanthine + 2-deoxy-alpha-D-ribose 1-phosphate(2-) <-> phosphate + 2'-deoxyinosine in the intracellular. Deoxyinosine:orthophosphate ribosyltransferase (EC 2.4.2.1, 2.4.2.4), encoded by CMN_RS04645.
- H(+) + H2O + adenosine <-> NH4(+) + inosine in the intracellular. Adenosine aminohydrolase (EC 3.5.4.4), encoded by CMN_RS03000 or CMN_RS04615.
- inosine + phosphate <-> IMP(2-) + H2O in the intracellular. Inosine 5'-monophosphate phosphohydrolase (EC 3.1.3.1, 3.1.3.31, 3.1.3.5), encoded by CMN_RS05345.
- H(+) + IMP(2-) + L-aspartate(1-) + GTP <-> 2 H(+) + GDP(2-) + N(6)-(1,2-dicarboxylatoethyl)-AMP(4-) + phosphate in the intracellular. IMP:L-aspartate ligase (GDP-forming) (EC 6.3.4.4), encoded by CMN_RS03115.
- AMP + fumarate(2-) <-> N(6)-(1,2-dicarboxylatoethyl)-AMP(4-) in the intracellular. N6-(1,2-dicarboxyethyl)AMP AMP-lyase (fumarate-forming) (EC 4.3.2.2), encoded by purB.
- H(+) + GMP(3-) + ATP <-> GDP(2-) + ADP in the intracellular. ATP:GMP phosphotransferase (EC 2.7.4.8), encoded by gmk.
- A 3'-phosphopolynucleotide + phosphate <-> GDP(2-) + A 3'-phosphopolynucleotide in the intracellular. polyribonucleotide:phosphate guanylyltransferase (EC 2.7.7.8), encoded by CMN_RS09955.
- A 3'-phosphopolynucleotide + phosphate <-> A 3'-phosphopolynucleotide + ADP in the intracellular. polyribonucleotide:phosphate adenylyltransferase (EC 2.7.7.8), encoded by CMN_RS09955.
- ATP + A 3'-phosphopolynucleotide <-> diphosphate(3-) + A 3'-phosphopolynucleotide in the intracellular. ATP:polynucleotide adenylyltransferase (EC 2.7.7.19, 2.7.7.48, 2.7.7.6), encoded by rpoZ or CMN_RS12570 or CMN_RS12800 or rpoB.
- A 3'-phosphopolynucleotide + GTP <-> diphosphate(3-) + A 3'-phosphopolynucleotide in the intracellular. GTP:RNA guanylyltransferase (DNA-directed) (EC 2.7.7.48, 2.7.7.6), encoded by rpoZ or CMN_RS12570 or CMN_RS12800 or rpoB.
- diphosphate(3-) + DNA <-> dATP + DNA in the intracellular. Deoxyadenosine 5'-triphosphate:DNA deoxynucleotidyltransferase (DNA-directed) (EC 2.7.7.7), encoded by dnaN or CMN_RS04195 or CMN_RS04345 or holA or CMN_RS07835 or CMN_RS08360 or polA or dnaE or CMN_RS10855 or CMN_RS13875.
- ATP + dADP <-> dATP + ADP in the intracellular. ATP:dADP phosphotransferase (EC 2.7.4.6), encoded by ndk or pyk.
- pyruvate + dATP <-> H(+) + dADP + phosphoenolpyruvate in the intracellular. dATP:pyruvate 2-O-phosphotransferase (EC 2.7.1.40), encoded by pyk or ndk.
- thioredoxin + ADP <-> thioredoxin disulfide + H2O + dADP in the intracellular. 2'-Deoxyadenosine 5'-diphosphate:oxidized-thioredoxin 2'-oxidoreductase (EC 1.17.4.1), encoded by CMN_RS11720 or CMN_RS11725.
- dADP + ADP <-> ATP + dAMP in the intracellular. ATP:dAMP phosphotransferase (EC 2.7.4.11, 2.7.4.3), encoded by CMN_RS12635.
- H2O + dAMP <-> 2'-deoxyadenosine + phosphate in the intracellular. 2'-Deoxyadenosine 5'-monophosphate phosphohydrolase (EC 3.1.3.5), encoded by CMN_RS05345.
- adenine + 2-deoxy-alpha-D-ribose 1-phosphate(2-) <-> 2'-deoxyadenosine + phosphate in the intracellular. Deoxyadenosine:orthophosphate ribosyltransferase (EC 2.4.2.1, 2.4.2.4), encoded by CMN_RS04645.
- H(+) + dAMP + ADP <-> ATP + 2'-deoxyadenosine in the intracellular. ATP:deoxyadenosine 5'-phosphotransferase (EC 2.7.1.74, 2.7.1.76), encoded by CMN_RS05345.
- pyruvate + dGTP(3-) <-> H(+) + dGDP + phosphoenolpyruvate in the intracellular. dGTP:pyruvate 2-O-phosphotransferase (EC 2.7.1.40), encoded by pyk or ndk.
- H(+) + ATP + dGDP <-> dGTP(3-) + ADP in the intracellular. ATP:dGDP phosphotransferase (EC 2.7.4.6), encoded by ndk or pyk.
- diphosphate(3-) + DNA <-> dGTP(3-) + DNA in the intracellular. Deoxyguanosine 5'-triphosphate:DNA deoxynucleotidyltransferase (DNA-directed) (EC 2.7.7.7), encoded by dnaN or CMN_RS04195 or CMN_RS04345 or holA or CMN_RS07835 or CMN_RS08360 or polA or dnaE or CMN_RS10855 or CMN_RS13875.
- adenine + 5-phosphoribosyl diphosphate <-> diphosphate(3-) + AMP in the intracellular. AMP:diphosphate phospho-D-ribosyltransferase (EC 2.4.2.7, 2.4.2.8), encoded by CMN_RS09995.
- hypoxanthine + 5-phosphoribosyl diphosphate <-> diphosphate(3-) + IMP(2-) in the intracellular. IMP:diphosphate phospho-D-ribosyltransferase (EC 2.4.2.8), encoded by hpt.
- H(+) + NADH(2-) + 5'-xanthylate(2-) <-> IMP(2-) + H2O + NAD(+) in the intracellular. IMP:NAD+ oxidoreductase (EC 1.1.1.205), encoded by guaB1 or CMN_RS12445 or guaB.
- H2O + ITP(3-) <-> H(+) + diphosphate(3-) + IMP(2-) in the intracellular. Inosine 5'-triphosphate pyrophosphohydrolase (EC 3.6.1.-, 3.6.1.19, 3.6.1.8), encoded by rdgB or CMN_RS11070.
- IMP(2-) + H2O <-> 5-formamido-1-(5-phospho-D-ribosyl)imidazole-4-carboxamide(2-) in the intracellular. IMP 1,2-hydrolase (decyclizing) (EC 2.1.2.3, 3.5.4.10), encoded by purH.
- 10-formyltetrahydrofolate(2-) + 5-amino-1-(5-phospho-D-ribosyl)imidazole-4-carboxamide(2-) <-> 5-formamido-1-(5-phospho-D-ribosyl)imidazole-4-carboxamide(2-) + (6S)-5,6,7,8-tetrahydrofolate in the intracellular. 10-Formyltetrahydrofolate:5'-phosphoribosyl-5-amino-4-imidazolecarboxamide formyltransferase (EC 2.1.2.3), encoded by purH or purN.
- ATP + 5-amino-1-(5-phospho-D-ribosyl)imidazole-4-carboxamide(2-) + formate <-> 5-formamido-1-(5-phospho-D-ribosyl)imidazole-4-carboxamide(2-) + ADP + phosphate in the intracellular. 5-formaminoimidazole-4-carboxamide-1-beta-D-ribofuranosyl 5'-monophosphate synthetase (EC 6.3.4.-), encoded by purH.
- H(+) + N(2)-formyl-N(1)-(5-phospho-D-ribosyl)glycinamide(2-) + (6S)-5,6,7,8-tetrahydrofolate <-> 10-formyltetrahydrofolate(2-) + N(1)-(5-phospho-D-ribosyl)glycinamide(1-) in the intracellular. 10-Formyltetrahydrofolate:5'-phosphoribosylglycinamide formyltransferase (EC 2.1.2.2), encoded by purN or purH.
- H(+) + N(1)-(5-phospho-D-ribosyl)glycinamide(1-) + ADP + phosphate <-> glycine + ATP + 5-phosphonato-D-ribosylaminium(1-) in the intracellular. 5-Phospho-D-ribosylamine:glycine ligase (ADP-forming) (EC 6.3.4.13), encoded by purD.
- hypoxanthine + D-ribose 5-phosphate <-> IMP(2-) + H2O in the intracellular. 5'-Inosinate phosphoribohydrolase (EC 3.2.2.12), encoded by hpt.
- 9H-xanthine + 5-phosphoribosyl diphosphate <-> diphosphate(3-) + 5'-xanthylate(2-) in the intracellular. XMP:pyrophosphate phosphoribosyltransferase (EC 2.4.2.22, 2.4.2.8), encoded by hpt.
- guanine + 5-phosphoribosyl diphosphate <-> diphosphate(3-) + GMP(3-) in the intracellular. GMP:diphosphate 5-phospho-alpha-D-ribosyltransferase (EC 2.4.2.22, 2.4.2.7, 2.4.2.8), encoded by hpt or CMN_RS09995.
- guanosine + phosphate <-> GMP(3-) + H2O in the intracellular. Guanosine 5'-monophosphate phosphohydrolase (EC 3.1.3.1, 3.1.3.2, 3.1.3.25, 3.1.3.31, 3.1.3.5, 3.1.3.6, 3.6.1.11), encoded by CMN_RS05345.
- H2O + GTP <-> H(+) + diphosphate(3-) + GMP(3-) in the intracellular. GTP diphosphohydrolase (diphosphate-forming) (EC 3.5.4.25, 3.6.1.19, 3.6.1.55, 3.6.1.8, 3.6.1.9), encoded by rdgB or CMN_RS11070.
- H(+) + diphosphate(3-) + 5'-xanthylate(2-) <-> XTP(3-) + H2O in the intracellular. XTP pyrophosphohydrolase (EC 3.6.1.-, 3.6.1.19), encoded by rdgB or CMN_RS11070.
- dITP + H2O <-> H(+) + diphosphate(3-) + dIMP in the intracellular. 2'-Deoxyinosine-5'-triphosphate pyrophosphohydrolase (EC 3.6.1.-, 3.6.1.19), encoded by rdgB or CMN_RS11070.
- 5-phosphoribosyl diphosphate + 5-amino-4-imidazolecarboxyamide <-> diphosphate(3-) + 5-amino-1-(5-phospho-D-ribosyl)imidazole-4-carboxamide(2-) in the intracellular. 1-(5'-Phosphoribosyl)-5-amino-4-imidazolecarboxamide:pyrophosphate phosphoribosyltransferase (EC 2.4.2.7), encoded by CMN_RS09995.
- (2S)-2-[5-amino-1-(5-O-phosphonato-beta-D-ribosyl)imidazole-4-carboxamido]succinate <-> 5-amino-1-(5-phospho-D-ribosyl)imidazole-4-carboxamide(2-) + fumarate(2-) in the intracellular. 1-(5'-Phosphoribosyl)-5-amino-4-(N-succinocarboxamide)-imidazole AMP-lyase (EC 4.3.2.2), encoded by purB.
- H2O + 5'-xanthylate(2-) <-> xanthosine + phosphate in the intracellular. Xanthosine 5'-phosphate phosphohydrolase (EC 3.1.3.5), encoded by CMN_RS05345.
- 9H-xanthine + alpha-D-ribose 1-phosphate(2-) <-> xanthosine + phosphate in the intracellular. Xanthosine:orthophosphate ribosyltransferase (EC 2.4.2.-, 2.4.2.1), encoded by CMN_RS04645.
- H(+) + NADH(2-) + dioxygen + 7,9-dihydro-1H-purine-2,6,8(3H)-trione <-> 5-hydroxyisouric acid + H2O + NAD(+) in the intracellular. urate,NADH:oxygen oxidoreductase (5-hydroxyisourate forming) (EC 1.14.13.113), encoded by pucL.
- H2O + dioxygen + 7,9-dihydro-1H-purine-2,6,8(3H)-trione <-> 5-hydroxyisouric acid + hydrogen peroxide in the intracellular. Urate:oxygen oxidoreductase (EC 1.7.3.3), encoded by pucL.
- H(+) + 5-hydroxy-2-oxo-4-ureido-2,5-dihydro-1H-imidazole-5-carboxylate <-> 5-hydroxyisouric acid + H2O in the intracellular. 5-hydroxyisourate amidohydrolase (EC 3.5.2.17), encoded by uraH.
- H(+) + GTP + ADP <-> ATP + GDP(2-) in the intracellular. ATP:GDP phosphotransferase (EC 2.7.4.6, 2.7.4.8), encoded by ndk or pyk.
- hypoxanthine + alpha-D-ribose 1-phosphate(2-) <-> inosine + phosphate in the intracellular. inosine:phosphate alpha-D-ribosyltransferase (EC 2.4.2.1, 2.4.2.15, 2.4.2.44), encoded by CMN_RS04645.
- H(+) + AMP + 5-phosphoribosyl diphosphate <-> ATP + D-ribose 5-phosphate in the intracellular. ATP:D-ribose-5-phosphate diphosphotransferase (EC 2.7.6.1), encoded by CMN_RS11110.
- alpha-D-ribose 1-phosphate(2-) <-> D-ribose 5-phosphate in the intracellular. D-Ribose 1,5-phosphomutase (EC 5.4.2.2, 5.4.2.7), encoded by pgm.
- H2O + ADP-D-ribose <-> 2 H(+) + AMP + D-ribose 5-phosphate in the intracellular. ADP-ribose ribophosphohydrolase (EC 3.6.1.-, 3.6.1.13, 3.6.1.21, 3.6.1.53), encoded by CMN_RS09615.
- H(+) + (2S)-2-[5-amino-1-(5-O-phosphonato-beta-D-ribosyl)imidazole-4-carboxamido]succinate + ADP + phosphate <-> ATP + L-aspartate(1-) + 5-amino-1-(5-phosphonato-D-ribosyl)imidazole-4-carboxylate in the intracellular. 1-(5-Phosphoribosyl)-5-amino-4-carboxyimidazole:L-aspartate ligase (ADP-forming) (EC 6.3.2.6), encoded by CMN_RS03425.
- 5-amino-1-(5-phosphonato-D-ribosyl)imidazole-4-carboxylate <-> 5-carboxylatoamino-1-(5-O-phosphonato-D-ribosyl)imidazole(3-) in the intracellular. 5-carboxyamino-1-(5-phospho-D-ribosyl)imidazole carboxymutase (EC 5.4.99.18), encoded by purE.
- ATP + ADP <-> ATP + ADP in the intracellular. ATP:ADP phosphatransferase (EC 2.4.2.12, 2.7.4.6, 3.6.4.10), encoded by ndk or pyk.
- AMP + ATP <-> 2 ADP in the intracellular. ATP:AMP phosphotransferase (EC 2.7.4.3), encoded by CMN_RS12635.
- H(+) + ATP + IDP <-> ITP(3-) + ADP in the intracellular. ATP:IDP phosphotransferase (EC 2.7.4.6), encoded by ndk.
- H(+) + AMP + guanosine 3'-diphosphate 5'-triphosphate <-> ATP + GTP in the intracellular. ATP:GTP 3'-diphosphotransferase (EC 2.7.6.5), encoded by CMN_RS08820.
- dIDP + ATP <-> dITP + ADP in the intracellular. ATP:dIDP phosphotransferase (EC 2.7.4.6), encoded by ndk.
- H(+) + AMP + ADP <-> adenosine + ATP in the intracellular. ATP:adenosine 5'-phosphotransferase (EC 2.7.1.20, 2.7.1.74), encoded by CMN_RS05345.
- adenosine + phosphate <-> AMP + H2O in the intracellular. Adenosine 5'-monophosphate phosphohydrolase (EC 3.1.3.1, 3.1.3.2, 3.1.3.31, 3.1.3.5, 3.1.3.6, 3.6.1.11, 3.6.1.5, 3.6.1.9), encoded by CMN_RS05345.
- adenosine + phosphate <-> adenine + alpha-D-ribose 1-phosphate(2-) in the intracellular. Adenosine:phosphate alpha-D-ribosyltransferase (EC 2.4.2.1, 2.4.2.28), encoded by CMN_RS04645.
- H2O + adenosine <-> adenine + beta-D-ribose in the intracellular. Adenosine ribohydrolase (EC 3.2.2.1, 3.2.2.7, 3.2.2.8), encoded by CMN_RS04645.
- guanine + alpha-D-ribose 1-phosphate(2-) <-> guanosine + phosphate in the intracellular. guanosine:phosphate alpha-D-ribosyltransferase (EC 2.4.2.1, 2.4.2.15), encoded by CMN_RS04645.